Phenylpropanoid biosynthesis - Cucurbita pepo subsp. pepo (vegetable marrow)
KEGG pathway cpep00940
Organism: Cucurbita pepo subsp. pepo (vegetable marrow) (Eukaryotes > Plants > Eudicots > Cucumber family)
The steps and any description are KEGG's general ones. This genome's genes are matched to them by orthology.
Class: Metabolism > Biosynthesis of other secondary metabolites

Monolignol biosynthesis, phenylalanine/tyrosine => monolignol (module M00039, complete in this genome)
Step 1: L-Phenylalanine => trans-Cinnamate. L-Phenylalanine <=> trans-Cinnamate + Ammonia (R00697, EC 4.3.1.24). Catalysed by phenylalanine ammonia-lyase: 111777486, 111780357, 111781009, 111781011, 111780949, 111780982, 111781012, 111785821, 111782232, 111782234, 111803746, 111803833, 111801921, 111803837.
Step 2: trans-Cinnamate => 4-Coumarate. trans-Cinnamate + [Reduced NADPH---hemoprotein reductase] + Oxygen <=> 4-Coumarate + [Oxidized NADPH---hemoprotein reductase] + H2O (R02253, EC 1.14.14.91). Catalysed by trans-cinnamate 4-monooxygenase: 111795542, 111805108, 111805109, 111787467, 111784863, 111777471.
Step 3: New starting compound: L-Tyrosine => 4-Coumarate. Reaction R00737. No gene is listed for this step.
Step 4: 4-Coumarate => p-Coumaroyl-CoA. ATP + 4-Coumarate + CoA <=> AMP + Diphosphate + p-Coumaroyl-CoA (R01616, EC 6.2.1.12). Catalysed by 4-coumarate--CoA ligase: 111788609, 111789218, 111786342, 111779352, 111779601, 111790242, 111805816, 111811409, 111794745, 111793716, ACOS5 (111801697), 111789746, 111806513, 111802471, 111782707.
Step 5: p-Coumaroyl-CoA => 4-Hydroxycinnamyl aldehyde. 4-Hydroxycinnamyl aldehyde + CoA + NADP+ <=> p-Coumaroyl-CoA + NADPH + H+ (R01615, EC 1.2.1.44). Catalysed by cinnamoyl-CoA reductase: 111787891, 111787892, 111784197, 111790089, 111791124, 111807103, 111790043.
Step 6: 4-Hydroxycinnamyl aldehyde => 4-Coumaryl alcohol. 4-Hydroxycinnamyl aldehyde + NADPH + H+ <=> 4-Coumaryl alcohol + NADP+ (R07437, EC 1.1.1.195). Catalysed by cinnamyl-alcohol dehydrogenase: 111786772, 111777514, 111796008, 111810719, 111777133, 111777134, 111789378, 111794555, 111786670; cinnamyl-alcohol dehydrogenase: 111782711, 111801666, 111804116.
Step 7: From the product of step 4: p-Coumaroyl-CoA => 4-Coumaroylshikimate. p-Coumaroyl-CoA + Shikimate <=> CoA + 4-Coumaroylshikimate (R02416, EC 2.3.1.133). Catalysed by shikimate O-hydroxycinnamoyltransferase: 111781205, 111781238, 111778307, 111786155, 111783710, 111806647, 111792678, 111794079, 111803298, 111804300.
Step 8: 4-Coumaroylshikimate => 5-O-Caffeoylshikimic acid. 4-Coumaroylshikimate + [Reduced NADPH---hemoprotein reductase] + Oxygen <=> 5-O-Caffeoylshikimic acid + [Oxidized NADPH---hemoprotein reductase] + H2O (R06582, EC 1.14.14.96). Catalysed by 5-O-(4-coumaroyl)-D-quinate 3'-monooxygenase: CYP98A3 (111790179).
Step 9: 5-O-Caffeoylshikimic acid => Caffeoyl-CoA. 5-O-Caffeoylshikimic acid + CoA <=> Caffeoyl-CoA + Shikimate (R07433, EC 2.3.1.133). Catalysed by shikimate O-hydroxycinnamoyltransferase: 111781205, 111781238, 111778307, 111786155, 111783710, 111806647, 111792678, 111794079, 111803298, 111804300.
Step 10: Caffeoyl-CoA => Feruloyl-CoA. S-Adenosyl-L-methionine + Caffeoyl-CoA <=> S-Adenosyl-L-homocysteine + Feruloyl-CoA (R01942, EC 2.1.1.104). Catalysed by caffeoyl-CoA O-methyltransferase: 111811296, CCOAOMT1 (111792776), 111801778, 111801779.
Step 11: Feruloyl-CoA => Coniferyl aldehyde. Coniferyl aldehyde + CoA + NADP+ <=> Feruloyl-CoA + NADPH + H+ (R02193, EC 1.2.1.44). Catalysed by cinnamoyl-CoA reductase: 111787891, 111787892, 111784197, 111790089, 111791124, 111807103, 111790043.
Step 12: Coniferyl aldehyde => Coniferyl alcohol. Coniferyl alcohol + NADP+ <=> Coniferyl aldehyde + NADPH + H+ (R02593, EC 1.1.1.195). Catalysed by cinnamyl-alcohol dehydrogenase: 111786772, 111777514, 111796008, 111810719, 111777133, 111777134, 111789378, 111794555, 111786670; cinnamyl-alcohol dehydrogenase: 111782711, 111801666, 111804116.
Step 13: From the product of step 11: Coniferyl aldehyde => 5-Hydroxyconiferaldehyde. Coniferyl aldehyde + NADPH + H+ + Oxygen <=> 5-Hydroxyconiferaldehyde + NADP+ + H2O (R06572, EC 1.14.13.-). Catalysed by ferulate-5-hydroxylase: 111793409, FAH1 (111781684).
Step 14: 5-Hydroxyconiferaldehyde => Sinapoyl aldehyde. 5-Hydroxyconiferaldehyde + S-Adenosyl-L-methionine <=> Sinapoyl aldehyde + S-Adenosyl-L-homocysteine (R06576, EC 2.1.1.68). Catalysed by caffeic acid 3-O-methyltransferase / acetylserotonin O-methyltransferase / flavone 3'-O-methyltransferase: OMT1 (111802251), 111800838, 111800841, 111800840.
Step 15: Sinapoyl aldehyde => Sinapyl alcohol. Sinapyl alcohol + NADP+ <=> Sinapoyl aldehyde + NADPH + H+ (R03918, EC 1.1.1.195). Catalysed by cinnamyl-alcohol dehydrogenase: 111786772, 111777514, 111796008, 111810719, 111777133, 111777134, 111789378, 111794555, 111786670; cinnamyl-alcohol dehydrogenase: 111782711, 111801666, 111804116.

Further reactions
trans-Cinnamate => Cinnamoyl-CoA. ATP + trans-Cinnamate + CoA <=> AMP + Diphosphate + Cinnamoyl-CoA (R02255, EC 6.2.1.12). Catalysed by 4-coumarate--CoA ligase: 111788609, 111789218, 111786342, 111779352, 111779601, 111790242, 111805816, 111811409, 111794745, 111793716, ACOS5, 111789746, 111806513, 111802471, 111782707.
Cinnamoyl-CoA => Cinnamaldehyde. Cinnamaldehyde + CoA + NADP+ <=> Cinnamoyl-CoA + NADPH + H+ (R02506, EC 1.2.1.44). Catalysed by cinnamoyl-CoA reductase: 111787891, 111787892, 111784197, 111790089, 111791124, 111807103, 111790043.
Cinnamoyl-CoA => p-Coumaroyl-CoA. Cinnamoyl-CoA + [Reduced NADPH---hemoprotein reductase] + Oxygen <=> p-Coumaroyl-CoA + [Oxidized NADPH---hemoprotein reductase] + H2O (R08815, EC 1.14.14.91). Catalysed by trans-cinnamate 4-monooxygenase: 111795542, 111805108, 111805109, 111787467, 111784863, 111777471.
p-Coumaroyl-CoA => p-Coumaroyl quinic acid. p-Coumaroyl-CoA + Quinate <=> CoA + p-Coumaroyl quinic acid (R07432, EC 2.3.1.133). Catalysed by shikimate O-hydroxycinnamoyltransferase: 111781205, 111781238, 111778307, 111786155, 111783710, 111806647, 111792678, 111794079, 111803298, 111804300.
p-Coumaroyl quinic acid => Chlorogenate. p-Coumaroyl quinic acid + [Reduced NADPH---hemoprotein reductase] + Oxygen <=> Chlorogenate + [Oxidized NADPH---hemoprotein reductase] + H2O (R04342, EC 1.14.14.96). Catalysed by 5-O-(4-coumaroyl)-D-quinate 3'-monooxygenase: CYP98A3.
Chlorogenate => Caffeoyl-CoA. Caffeoyl-CoA + Quinate <=> CoA + Chlorogenate (R01945, EC 2.3.1.133). Catalysed by shikimate O-hydroxycinnamoyltransferase: 111781205, 111781238, 111778307, 111786155, 111783710, 111806647, 111792678, 111794079, 111803298, 111804300.
Caffeoyl-CoA => Caffeic aldehyde. Caffeic aldehyde + CoA + NADP+ <=> Caffeoyl-CoA + NADPH + H+ (R01941, EC 1.2.1.44). Catalysed by cinnamoyl-CoA reductase: 111787891, 111787892, 111784197, 111790089, 111791124, 111807103, 111790043.
Caffeic aldehyde => Caffeyl alcohol. Caffeic aldehyde + NADPH + H+ <=> Caffeyl alcohol + NADP+ (R06571, EC 1.1.1.195). Catalysed by cinnamyl-alcohol dehydrogenase: 111786772, 111777514, 111796008, 111810719, 111777133, 111777134, 111789378, 111794555, 111786670.
Caffeyl alcohol => Coniferyl alcohol. Caffeyl alcohol + S-Adenosyl-L-methionine <=> Coniferyl alcohol + S-Adenosyl-L-homocysteine (R06575, EC 2.1.1.68). Catalysed by caffeic acid 3-O-methyltransferase / acetylserotonin O-methyltransferase / flavone 3'-O-methyltransferase: OMT1, 111800838, 111800841, 111800840.
Coniferyl alcohol => Coniferin. UDP-glucose + Coniferyl alcohol <=> UDP + Coniferin (R02594, EC 2.4.1.111). Catalysed by coniferyl-alcohol glucosyltransferase: 111781847, 111803959, 111808487, 111809680.
Coniferyl alcohol <=> Guaiacyl lignin (R02596, EC 1.11.1.7). Catalysed by peroxidase: 111785670, 111778473, 111789030, 111781621, 111781753, 111787915, 111788234, 111788235, PRXR1 (111783258), 111778677, 111778796, 111782133, 111783550, 111779185, 111779278, 111777139, 111786519, 111786522, 111780134, 111780201, 111776269, 111776411, 111777586, 111777587, 111780581, 111776705, 111777520, 111777641, 111777665, 111777676, 111777736, 111777737, 111798863, 111802160, 111806668, 111803951, 111795083, 111792298, 111810614, 111805218, 111796160, 111802049, RHS18 (111802082), 111803304, 111803125, 111803127, 111807754, 111807755, 111811905, 111797430, 111801985, 111803218, 111790132, 111794587, 111795563, 111792934, 111796111, 111799694, 111808748, 111790330, 111794712, 111794763, 111794764, 111793153, 111802417, 111803670, 111805865, 111809148, 111795617, 111802295, 111792616, 111794788, 111794793, 111811341, 111811345, 111807106, 111792699, 111792707, 111793658, 111794844, 111792766, 111792767, 111792768, 111811099, 111799110, 111801336, 111795436, 111811363, 111792838, 111793760, 111801644, 111777089; peroxiredoxin 6: PER1 (111800223).
Coniferyl alcohol => 5-Hydroxyconiferyl alcohol. Coniferyl alcohol + NADPH + H+ + Oxygen <=> 5-Hydroxyconiferyl alcohol + NADP+ + H2O (R06573, EC 1.14.13.-). Catalysed by ferulate-5-hydroxylase: 111793409, FAH1.
5-Hydroxyconiferyl alcohol => Sinapyl alcohol. 5-Hydroxyconiferyl alcohol + S-Adenosyl-L-methionine <=> Sinapyl alcohol + S-Adenosyl-L-homocysteine (R06577, EC 2.1.1.68). Catalysed by caffeic acid 3-O-methyltransferase / acetylserotonin O-methyltransferase / flavone 3'-O-methyltransferase: OMT1, 111800838, 111800841, 111800840.
Sinapyl alcohol => Syringin. UDP-glucose + Sinapyl alcohol <=> UDP + Syringin (R03605, EC 2.4.1.111). Catalysed by coniferyl-alcohol glucosyltransferase: 111781847, 111803959, 111808487, 111809680.
Sinapyl alcohol <=> Syringyl lignin (R03919, EC 1.11.1.7). Catalysed by peroxidase: 111785670, 111778473, 111789030, 111781621, 111781753, 111787915, 111788234, 111788235, PRXR1, 111778677, 111778796, 111782133, 111783550, 111779185, 111779278, 111777139, 111786519, 111786522, 111780134, 111780201, 111776269, 111776411, 111777586, 111777587, 111780581, 111776705, 111777520, 111777641, 111777665, 111777676, 111777736, 111777737, 111798863, 111802160, 111806668, 111803951, 111795083, 111792298, 111810614, 111805218, 111796160, 111802049, RHS18, 111803304, 111803125, 111803127, 111807754, 111807755, 111811905, 111797430, 111801985, 111803218, 111790132, 111794587, 111795563, 111792934, 111796111, 111799694, 111808748, 111790330, 111794712, 111794763, 111794764, 111793153, 111802417, 111803670, 111805865, 111809148, 111795617, 111802295, 111792616, 111794788, 111794793, 111811341, 111811345, 111807106, 111792699, 111792707, 111793658, 111794844, 111792766, 111792767, 111792768, 111811099, 111799110, 111801336, 111795436, 111811363, 111792838, 111793760, 111801644, 111777089; peroxiredoxin 6: PER1.
5-Hydroxyconiferyl alcohol <=> 5-Hydroxy-guaiacyl lignin (R07443, EC 1.11.1.7). Catalysed by peroxidase: 111785670, 111778473, 111789030, 111781621, 111781753, 111787915, 111788234, 111788235, PRXR1, 111778677, 111778796, 111782133, 111783550, 111779185, 111779278, 111777139, 111786519, 111786522, 111780134, 111780201, 111776269, 111776411, 111777586, 111777587, 111780581, 111776705, 111777520, 111777641, 111777665, 111777676, 111777736, 111777737, 111798863, 111802160, 111806668, 111803951, 111795083, 111792298, 111810614, 111805218, 111796160, 111802049, RHS18, 111803304, 111803125, 111803127, 111807754, 111807755, 111811905, 111797430, 111801985, 111803218, 111790132, 111794587, 111795563, 111792934, 111796111, 111799694, 111808748, 111790330, 111794712, 111794763, 111794764, 111793153, 111802417, 111803670, 111805865, 111809148, 111795617, 111802295, 111792616, 111794788, 111794793, 111811341, 111811345, 111807106, 111792699, 111792707, 111793658, 111794844, 111792766, 111792767, 111792768, 111811099, 111799110, 111801336, 111795436, 111811363, 111792838, 111793760, 111801644, 111777089; peroxiredoxin 6: PER1.
Caffeic aldehyde => Coniferyl aldehyde. Caffeic aldehyde + S-Adenosyl-L-methionine <=> Coniferyl aldehyde + S-Adenosyl-L-homocysteine (R06574, EC 2.1.1.68). Catalysed by caffeic acid 3-O-methyltransferase / acetylserotonin O-methyltransferase / flavone 3'-O-methyltransferase: OMT1, 111800838, 111800841, 111800840.
Coniferyl aldehyde => Ferulate. Coniferyl aldehyde + H2O + NAD+ <=> Ferulate + NADH + H+ (R05700, EC 1.2.1.68). Catalysed by coniferyl-aldehyde dehydrogenase: 111779756, 111793231.
Ferulate => Feruloyl-CoA. ATP + Ferulate + CoA <=> AMP + Diphosphate + Feruloyl-CoA (R02194, EC 6.2.1.12). Catalysed by 4-coumarate--CoA ligase: 111788609, 111789218, 111786342, 111779352, 111779601, 111790242, 111805816, 111811409, 111794745, 111793716, ACOS5, 111789746, 111806513, 111802471, 111782707.
5-Hydroxyferuloyl-CoA => 5-Hydroxyconiferaldehyde. 5-Hydroxyferuloyl-CoA + NADPH + H+ <=> 5-Hydroxyconiferaldehyde + CoA + NADP+ (R06569, EC 1.2.1.44). Catalysed by cinnamoyl-CoA reductase: 111787891, 111787892, 111784197, 111790089, 111791124, 111807103, 111790043.
5-Hydroxyconiferaldehyde => 5-Hydroxyconiferyl alcohol. 5-Hydroxyconiferaldehyde + NADPH + H+ <=> 5-Hydroxyconiferyl alcohol + NADP+ (R06570, EC 1.1.1.195). Catalysed by cinnamyl-alcohol dehydrogenase: 111786772, 111777514, 111796008, 111810719, 111777133, 111777134, 111789378, 111794555, 111786670; cinnamyl-alcohol dehydrogenase: 111782711, 111801666, 111804116.
5-Hydroxyferuloyl-CoA => Sinapoyl-CoA. 5-Hydroxyferuloyl-CoA + S-Adenosyl-L-methionine <=> Sinapoyl-CoA + S-Adenosyl-L-homocysteine (R06578, EC 2.1.1.104). Catalysed by caffeoyl-CoA O-methyltransferase: 111811296, CCOAOMT1, 111801778, 111801779.
Sinapoyl-CoA => Sinapoyl aldehyde. Sinapoyl aldehyde + CoA + NADP+ <=> Sinapoyl-CoA + NADPH + H+ (R02220, EC 1.2.1.44). Catalysed by cinnamoyl-CoA reductase: 111787891, 111787892, 111784197, 111790089, 111791124, 111807103, 111790043.
Sinapoyl aldehyde => Sinapate. Sinapoyl aldehyde + NAD+ + H2O <=> Sinapate + NADH + H+ (R07441, EC 1.2.1.68). Catalysed by coniferyl-aldehyde dehydrogenase: 111779756, 111793231.
Sinapate => Sinapoyl-CoA. ATP + Sinapate + CoA <=> AMP + Diphosphate + Sinapoyl-CoA (R02221, EC 6.2.1.12). Catalysed by 4-coumarate--CoA ligase: 111788609, 111789218, 111786342, 111779352, 111779601, 111790242, 111805816, 111811409, 111794745, 111793716, ACOS5, 111789746, 111806513, 111802471, 111782707.
Sinapoyl aldehyde => Sinapate. Sinapoyl aldehyde + NADP+ + H2O <=> Sinapate + NADPH + H+ (R07442, EC 1.2.1.68). Catalysed by coniferyl-aldehyde dehydrogenase: 111779756, 111793231.
Ferulate => 5-Hydroxyferulic acid. Ferulate + NADPH + H+ + Oxygen <=> 5-Hydroxyferulic acid + NADP+ + H2O (R07440, EC 1.14.13.-). Catalysed by ferulate-5-hydroxylase: 111793409, FAH1.
5-Hydroxyferulic acid => Sinapate. S-Adenosyl-L-methionine + 5-Hydroxyferulic acid <=> S-Adenosyl-L-homocysteine + Sinapate (R02379, EC 2.1.1.68). Catalysed by caffeic acid 3-O-methyltransferase / acetylserotonin O-methyltransferase / flavone 3'-O-methyltransferase: OMT1, 111800838, 111800841, 111800840.
5-Hydroxyferulic acid => 5-Hydroxyferuloyl-CoA. 5-Hydroxyferulic acid + CoA + ATP <=> 5-Hydroxyferuloyl-CoA + AMP + Diphosphate (R06583, EC 6.2.1.12). Catalysed by 4-coumarate--CoA ligase: 111788609, 111789218, 111786342, 111779352, 111779601, 111790242, 111805816, 111811409, 111794745, 111793716, ACOS5, 111789746, 111806513, 111802471, 111782707.
Coniferyl aldehyde => Ferulate. Coniferyl aldehyde + H2O + NADP+ <=> Ferulate + NADPH + H+ (R05701, EC 1.2.1.68). Catalysed by coniferyl-aldehyde dehydrogenase: 111779756, 111793231.
Caffeate => Caffeoyl-CoA. ATP + Caffeate + CoA <=> AMP + Diphosphate + Caffeoyl-CoA (R01943, EC 6.2.1.12). Catalysed by 4-coumarate--CoA ligase: 111788609, 111789218, 111786342, 111779352, 111779601, 111790242, 111805816, 111811409, 111794745, 111793716, ACOS5, 111789746, 111806513, 111802471, 111782707.
Caffeate => Ferulate. S-Adenosyl-L-methionine + Caffeate <=> S-Adenosyl-L-homocysteine + Ferulate (R03366, EC 2.1.1.68). Catalysed by caffeic acid 3-O-methyltransferase / acetylserotonin O-methyltransferase / flavone 3'-O-methyltransferase: OMT1, 111800838, 111800841, 111800840.
4-Coumaryl alcohol => 4-Hydroxycinnamyl alcohol 4-D-glucoside. UDP-glucose + 4-Coumaryl alcohol <=> UDP + 4-Hydroxycinnamyl alcohol 4-D-glucoside (R04005, EC 2.4.1.111). Catalysed by coniferyl-alcohol glucosyltransferase: 111781847, 111803959, 111808487, 111809680.
4-Coumaryl alcohol <=> p-Hydroxyphenyl lignin (R04007, EC 1.11.1.7). Catalysed by peroxidase: 111785670, 111778473, 111789030, 111781621, 111781753, 111787915, 111788234, 111788235, PRXR1, 111778677, 111778796, 111782133, 111783550, 111779185, 111779278, 111777139, 111786519, 111786522, 111780134, 111780201, 111776269, 111776411, 111777586, 111777587, 111780581, 111776705, 111777520, 111777641, 111777665, 111777676, 111777736, 111777737, 111798863, 111802160, 111806668, 111803951, 111795083, 111792298, 111810614, 111805218, 111796160, 111802049, RHS18, 111803304, 111803125, 111803127, 111807754, 111807755, 111811905, 111797430, 111801985, 111803218, 111790132, 111794587, 111795563, 111792934, 111796111, 111799694, 111808748, 111790330, 111794712, 111794763, 111794764, 111793153, 111802417, 111803670, 111805865, 111809148, 111795617, 111802295, 111792616, 111794788, 111794793, 111811341, 111811345, 111807106, 111792699, 111792707, 111793658, 111794844, 111792766, 111792767, 111792768, 111811099, 111799110, 111801336, 111795436, 111811363, 111792838, 111793760, 111801644, 111777089; peroxiredoxin 6: PER1.
5-O-Caffeoylshikimic acid => Caffeate. 5-O-Caffeoylshikimic acid + H2O <=> Caffeate + Shikimate (R10701, EC 3.1.1.-). Catalysed by caffeoylshikimate esterase: LYSOPL2 (111789120), 111791206, 111802541, 111794334, 111799586, 111808701.

Modules complete in this genome
Flavanone biosynthesis, phenylalanine => naringenin (M00137)
Monolignol biosynthesis, phenylalanine/tyrosine => monolignol (M00039)
